A KEGG organism pathway
Organism: Caldimonas thermodepolymerans (Prokaryotes > Bacteria > Betaproteobacteria > Caldimonas)
The steps and any description are KEGG's general ones. This genome's genes are matched to them by orthology.

Reaction sequence 1
Step 1: Palmitoyl-CoA => trans-Hexadec-2-enoyl-CoA. Palmitoyl-CoA + FAD <=> trans-Hexadec-2-enoyl-CoA + FADH2 (R01279, EC 1.3.8.7). Catalysed by acyl-CoA dehydrogenase: IS481_17600, IS481_02915, IS481_03000, IS481_03005, IS481_08090.
Step 2: trans-Hexadec-2-enoyl-CoA <=> (S)-3-Hydroxyhexadecanoyl-CoA. (S)-3-Hydroxyhexadecanoyl-CoA <=> trans-Hexadec-2-enoyl-CoA + H2O (R04738, EC 4.2.1.17). Catalysed by enoyl-CoA hydratase: IS481_04495.
Step 3: (S)-3-Hydroxyhexadecanoyl-CoA <=> 3-Oxopalmitoyl-CoA. (S)-3-Hydroxyhexadecanoyl-CoA + NAD+ <=> 3-Oxopalmitoyl-CoA + NADH + H+ (R04737, EC 1.1.1.35). Catalysed by 3-hydroxyacyl-CoA dehydrogenase: IS481_02830, IS481_04275, IS481_04370, IS481_09235.
Step 4: 3-Oxopalmitoyl-CoA <=> Tetradecanoyl-CoA + Acetyl-CoA. Tetradecanoyl-CoA + Acetyl-CoA <=> CoA + 3-Oxopalmitoyl-CoA (R03991, EC 2.3.1.16). Catalysed by acetyl-CoA acyltransferase: IS481_04280.
Step 5: Tetradecanoyl-CoA => trans-Tetradec-2-enoyl-CoA. Tetradecanoyl-CoA + FAD <=> trans-Tetradec-2-enoyl-CoA + FADH2 (R03990, EC 1.3.8.7). Catalysed by acyl-CoA dehydrogenase: IS481_17600, IS481_02915, IS481_03000, IS481_03005, IS481_08090.
Step 6: trans-Tetradec-2-enoyl-CoA <=> (S)-3-Hydroxytetradecanoyl-CoA. (S)-3-Hydroxytetradecanoyl-CoA <=> trans-Tetradec-2-enoyl-CoA + H2O (R04740, EC 4.2.1.17). Catalysed by enoyl-CoA hydratase: IS481_04495.
Step 7: (S)-3-Hydroxytetradecanoyl-CoA <=> 3-Oxotetradecanoyl-CoA. (S)-3-Hydroxytetradecanoyl-CoA + NAD+ <=> 3-Oxotetradecanoyl-CoA + NADH (R04739, EC 1.1.1.35). Catalysed by 3-hydroxyacyl-CoA dehydrogenase: IS481_02830, IS481_04275, IS481_04370, IS481_09235.
Step 8: 3-Oxotetradecanoyl-CoA <=> Lauroyl-CoA + Acetyl-CoA. Lauroyl-CoA + Acetyl-CoA <=> CoA + 3-Oxotetradecanoyl-CoA (R03858, EC 2.3.1.16). Catalysed by acetyl-CoA acyltransferase: IS481_04280.
Step 9: Lauroyl-CoA => 2-trans-Dodecenoyl-CoA. Lauroyl-CoA + FAD <=> 2-trans-Dodecenoyl-CoA + FADH2 (R03857, EC 1.3.8.7). Catalysed by acyl-CoA dehydrogenase: IS481_17600, IS481_02915, IS481_03000, IS481_03005, IS481_08090.
Step 10: 2-trans-Dodecenoyl-CoA <=> (S)-3-Hydroxydodecanoyl-CoA. (S)-3-Hydroxydodecanoyl-CoA <=> 2-trans-Dodecenoyl-CoA + H2O (R04170, EC 4.2.1.17). Catalysed by enoyl-CoA hydratase: IS481_04495.
Step 11: (S)-3-Hydroxydodecanoyl-CoA <=> 3-Oxododecanoyl-CoA. (S)-3-Hydroxydodecanoyl-CoA + NAD+ <=> 3-Oxododecanoyl-CoA + NADH + H+ (R04741, EC 1.1.1.35). Catalysed by 3-hydroxyacyl-CoA dehydrogenase: IS481_02830, IS481_04275, IS481_04370, IS481_09235.
Step 12: 3-Oxododecanoyl-CoA <=> Decanoyl-CoA + Acetyl-CoA. Decanoyl-CoA + Acetyl-CoA <=> CoA + 3-Oxododecanoyl-CoA (R04742, EC 2.3.1.16). Catalysed by acetyl-CoA acyltransferase: IS481_04280.
Step 13: Decanoyl-CoA => trans-Dec-2-enoyl-CoA. Decanoyl-CoA + FAD <=> trans-Dec-2-enoyl-CoA + FADH2 (R04754, EC 1.3.8.7). Catalysed by acyl-CoA dehydrogenase: IS481_17600, IS481_02915, IS481_03000, IS481_03005, IS481_08090.
Step 14: trans-Dec-2-enoyl-CoA <=> (S)-Hydroxydecanoyl-CoA. (S)-Hydroxydecanoyl-CoA <=> trans-Dec-2-enoyl-CoA + H2O (R04744, EC 4.2.1.17). Catalysed by enoyl-CoA hydratase: IS481_04495.
Step 15: (S)-Hydroxydecanoyl-CoA <=> 3-Oxodecanoyl-CoA. (S)-Hydroxydecanoyl-CoA + NAD+ <=> 3-Oxodecanoyl-CoA + NADH + H+ (R04743, EC 1.1.1.35). Catalysed by 3-hydroxyacyl-CoA dehydrogenase: IS481_02830, IS481_04275, IS481_04370, IS481_09235.
Step 16: 3-Oxodecanoyl-CoA <=> Octanoyl-CoA + Acetyl-CoA. Octanoyl-CoA + Acetyl-CoA <=> CoA + 3-Oxodecanoyl-CoA (R03778, EC 2.3.1.16). Catalysed by acetyl-CoA acyltransferase: IS481_04280.
Step 17: Octanoyl-CoA => trans-Oct-2-enoyl-CoA. Octanoyl-CoA + FAD <=> trans-Oct-2-enoyl-CoA + FADH2 (R03777, EC 1.3.8.7). Catalysed by acyl-CoA dehydrogenase: IS481_17600, IS481_02915, IS481_03000, IS481_03005, IS481_08090.
Step 18: trans-Oct-2-enoyl-CoA <=> (S)-3-Hydroxyoctanoyl-CoA. (S)-3-Hydroxyoctanoyl-CoA <=> trans-Oct-2-enoyl-CoA + H2O (R04746, EC 4.2.1.17). Catalysed by enoyl-CoA hydratase: IS481_04495.
Step 19: (S)-3-Hydroxyoctanoyl-CoA <=> 3-Oxooctanoyl-CoA. (S)-3-Hydroxyoctanoyl-CoA + NAD+ <=> 3-Oxooctanoyl-CoA + NADH + H+ (R04745, EC 1.1.1.35). Catalysed by 3-hydroxyacyl-CoA dehydrogenase: IS481_02830, IS481_04275, IS481_04370, IS481_09235.
Step 20: 3-Oxooctanoyl-CoA <=> Hexanoyl-CoA + Acetyl-CoA. Hexanoyl-CoA + Acetyl-CoA <=> CoA + 3-Oxooctanoyl-CoA (R04747, EC 2.3.1.16). Catalysed by acetyl-CoA acyltransferase: IS481_04280.
Step 21: Hexanoyl-CoA => trans-Hex-2-enoyl-CoA. Hexanoyl-CoA + FAD <=> trans-Hex-2-enoyl-CoA + FADH2 (R04751, EC 1.3.8.1, 1.3.8.7). Catalysed by butyryl-CoA dehydrogenase: IS481_02740; acyl-CoA dehydrogenase: IS481_17600, IS481_02915, IS481_03000, IS481_03005, IS481_08090.
Step 22: trans-Hex-2-enoyl-CoA <=> (S)-Hydroxyhexanoyl-CoA. (S)-Hydroxyhexanoyl-CoA <=> trans-Hex-2-enoyl-CoA + H2O (R04749, EC 4.2.1.17). Catalysed by enoyl-CoA hydratase: IS481_04495.
Step 23: (S)-Hydroxyhexanoyl-CoA <=> 3-Oxohexanoyl-CoA. (S)-Hydroxyhexanoyl-CoA + NAD+ <=> 3-Oxohexanoyl-CoA + NADH + H+ (R04748, EC 1.1.1.35). Catalysed by 3-hydroxyacyl-CoA dehydrogenase: IS481_02830, IS481_04275, IS481_04370, IS481_09235.
Step 24: 3-Oxohexanoyl-CoA <=> Butanoyl-CoA + Acetyl-CoA. Acetyl-CoA + Butanoyl-CoA <=> CoA + 3-Oxohexanoyl-CoA (R01177, EC 2.3.1.16, 2.3.1.9). Catalysed by acetyl-CoA C-acetyltransferase: IS481_00290, IS481_02725, IS481_02835, IS481_03145, IS481_03150, IS481_04425, IS481_08635, IS481_09230, IS481_10345; acetyl-CoA acyltransferase: IS481_04280.
Step 25: Butanoyl-CoA => Crotonoyl-CoA. Butanoyl-CoA + FAD <=> FADH2 + Crotonoyl-CoA (R01175, EC 1.3.8.1, 1.3.8.7). Catalysed by butyryl-CoA dehydrogenase: IS481_02740; acyl-CoA dehydrogenase: IS481_17600, IS481_02915, IS481_03000, IS481_03005, IS481_08090.
Step 26: Crotonoyl-CoA <=> (S)-3-Hydroxybutanoyl-CoA. (S)-3-Hydroxybutanoyl-CoA <=> Crotonoyl-CoA + H2O (R03026, EC 4.2.1.17). Catalysed by enoyl-CoA hydratase: IS481_04495.
Step 27: (S)-3-Hydroxybutanoyl-CoA <=> Acetoacetyl-CoA. (S)-3-Hydroxybutanoyl-CoA + NAD+ <=> Acetoacetyl-CoA + NADH + H+ (R01975, EC 1.1.1.35). Catalysed by 3-hydroxyacyl-CoA dehydrogenase: IS481_02830, IS481_04275, IS481_04370, IS481_09235.
Step 28: Acetoacetyl-CoA <=> Acetyl-CoA. 2 Acetyl-CoA <=> CoA + Acetoacetyl-CoA (R00238, EC 2.3.1.16, 2.3.1.9). Catalysed by acetyl-CoA C-acetyltransferase: IS481_00290, IS481_02725, IS481_02835, IS481_03145, IS481_03150, IS481_04425, IS481_08635, IS481_09230, IS481_10345; acetyl-CoA acyltransferase: IS481_04280.

Further reactions
  Hexadecanoic acid <=> Palmitoyl-CoA. ATP + Hexadecanoic acid + CoA <=> AMP + Palmitoyl-CoA + Diphosphate (R01280, EC 6.2.1.3). Catalysed by long-chain-fatty-acid---CoA ligase: IS481_15320, IS481_15570, IS481_01035, IS481_02810, IS481_03180.
  Glutaryl-CoA => Crotonoyl-CoA. Glutaryl-CoA + FAD <=> FADH2 + Crotonoyl-CoA + CO2 (R02487, EC 1.3.8.6). Catalysed by glutaryl-CoA dehydrogenase: IS481_13840.
  Primary alcohol <=> Aldehyde. Primary alcohol + NAD+ <=> Aldehyde + NADH + H+ (R00623, EC 1.1.1.1). Catalysed by S-(hydroxymethyl)glutathione dehydrogenase / alcohol dehydrogenase: IS481_06690; alcohol dehydrogenase, propanol-preferring: IS481_00340.
  Aldehyde <=> Fatty acid. Aldehyde + NAD+ + H2O <=> Fatty acid + NADH + H+ (R00631, EC 1.2.1.3). Catalysed by aldehyde dehydrogenase (NAD+): IS481_04230.

The pathway described above: Fatty acid degradation - Caldimonas thermodepolymerans
KEGG pathway sthm00071
Class: Metabolism > Lipid metabolism

Modules complete in this genome
  beta-Oxidation, acyl-CoA synthesis (M00086)
  beta-Oxidation (M00087)
